Pathway: Citrate cycle (TCA cycle) - Candidatus Karelsulcia muelleri DMIN
KEGG pathway smh00020
Organism: Candidatus Karelsulcia muelleri DMIN (Prokaryotes > Bacteria > Bacteroidota > Karelsulcia)
Genes are placed on KEGG's reference pathway by orthology. The organism may not use every step.
Class: Metabolism > Carbohydrate metabolism

The citrate cycle (TCA cycle, Krebs cycle) is an important aerobic pathway for the final steps of the oxidation of carbohydrates and fatty acids. The cycle starts with acetyl-CoA, the activated form of acetate, derived from glycolysis and pyruvate oxidation for carbohydrates and from beta oxidation of fatty acids. The two-carbon acetyl group in acetyl-CoA is transferred to the four-carbon compound of oxaloacetate to form the six-carbon compound of citrate. In a series of reactions two carbons in citrate are oxidized to CO2 and the reaction pathway supplies NADH for use in the oxidative phosphorylation and other metabolic processes. The pathway also supplies important precursor metabolites including 2-oxoglutarate. At the end of the cycle the remaining four-carbon part is transformed back to oxaloacetate. According to the genome sequence data, many organisms seem to lack genes for the full cycle, but contain genes for specific segments.

## Pyruvate oxidation, pyruvate => acetyl-CoA (module M00307, complete in this genome)
(1) Pyruvate + Thiamin diphosphate => 2-(alpha-Hydroxyethyl)thiamine diphosphate. Pyruvate + Thiamin diphosphate <=> 2-(alpha-Hydroxyethyl)thiamine diphosphate + CO2 (R00014, EC 1.2.4.1). Catalysed by pyruvate dehydrogenase E1 component subunit alpha: DMIN_02490; pyruvate dehydrogenase E1 component subunit beta: DMIN_02070.
(2) 2-(alpha-Hydroxyethyl)thiamine diphosphate + Enzyme N6-(lipoyl)lysine <=> [Dihydrolipoyllysine-residue acetyltransferase] S-acetyldihydrolipoyllysine + Thiamin diphosphate (R03270, EC 1.2.4.1). Catalysed by pyruvate dehydrogenase E1 component subunit alpha: DMIN_02490; pyruvate dehydrogenase E1 component subunit beta: DMIN_02070.
(3) [Dihydrolipoyllysine-residue acetyltransferase] S-acetyldihydrolipoyllysine <=> Acetyl-CoA + Enzyme N6-(dihydrolipoyl)lysine. Acetyl-CoA + Enzyme N6-(dihydrolipoyl)lysine <=> CoA + [Dihydrolipoyllysine-residue acetyltransferase] S-acetyldihydrolipoyllysine (R02569, EC 2.3.1.12). Catalysed by pyruvate dehydrogenase E2 component (dihydrolipoyllysine-residue acetyltransferase): DMIN_02500.
* Alternative to steps 1-3: Pyruvate => Acetyl-CoA. Pyruvate + CoA + NAD+ <=> Acetyl-CoA + CO2 + NADH + H+ (R00209, EC 1.2.1.104). Catalysed by pyruvate dehydrogenase E1 component subunit alpha: DMIN_02490; pyruvate dehydrogenase E1 component subunit beta: DMIN_02070; dihydrolipoyl dehydrogenase: DMIN_00990, DMIN_01770; pyruvate dehydrogenase E2 component (dihydrolipoyllysine-residue acetyltransferase): DMIN_02500. Alternatively: 2 Reduced ferredoxin + Acetyl-CoA + CO2 + 2 H+ <=> 2 Oxidized ferredoxin + Pyruvate + CoA (R01196, EC 1.2.7.11). Catalysed by 2-oxoglutarate/2-oxoacid ferredoxin oxidoreductase subunit alpha: DMIN_01550; 2-oxoglutarate/2-oxoacid ferredoxin oxidoreductase subunit beta: DMIN_00450.
(4) Enzyme N6-(dihydrolipoyl)lysine <=> Enzyme N6-(lipoyl)lysine. Enzyme N6-(dihydrolipoyl)lysine + NAD+ <=> Enzyme N6-(lipoyl)lysine + NADH + H+ (R07618, EC 1.8.1.4). Catalysed by dihydrolipoyl dehydrogenase: DMIN_00990, DMIN_01770.

## Further reactions
* 2-Oxoglutarate + Thiamin diphosphate => 3-Carboxy-1-hydroxypropyl-ThPP. 2-Oxoglutarate + Thiamin diphosphate <=> 3-Carboxy-1-hydroxypropyl-ThPP + CO2 (R00621, EC 1.2.4.2). Catalysed by 2-oxoglutarate dehydrogenase E1 component: DMIN_01810.
* 3-Carboxy-1-hydroxypropyl-ThPP + Enzyme N6-(lipoyl)lysine <=> [Dihydrolipoyllysine-residue succinyltransferase] S-succinyldihydrolipoyllysine + Thiamin diphosphate (R03316, EC 1.2.4.2). Catalysed by 2-oxoglutarate dehydrogenase E1 component: DMIN_01810.
* [Dihydrolipoyllysine-residue succinyltransferase] S-succinyldihydrolipoyllysine <=> Succinyl-CoA + Enzyme N6-(dihydrolipoyl)lysine. Succinyl-CoA + Enzyme N6-(dihydrolipoyl)lysine <=> CoA + [Dihydrolipoyllysine-residue succinyltransferase] S-succinyldihydrolipoyllysine (R02570, EC 2.3.1.61). Catalysed by 2-oxoglutarate dehydrogenase E2 component (dihydrolipoamide succinyltransferase): DMIN_01820.
* 2-Oxoglutarate <=> Succinyl-CoA. 2 Reduced ferredoxin + Succinyl-CoA + CO2 + 2 H+ <=> 2 Oxidized ferredoxin + 2-Oxoglutarate + CoA (R01197, EC 1.2.7.11, 1.2.7.3). Catalysed by 2-oxoglutarate/2-oxoacid ferredoxin oxidoreductase subunit alpha: DMIN_01550; 2-oxoglutarate/2-oxoacid ferredoxin oxidoreductase subunit beta: DMIN_00450.
* Succinyl-CoA <=> Succinate. ATP + Succinate + CoA <=> ADP + Orthophosphate + Succinyl-CoA (R00405, EC 6.2.1.5). Catalysed by succinyl-CoA synthetase alpha subunit: DMIN_01500; succinyl-CoA synthetase beta subunit: DMIN_00770.

## Compounds on the reference map, across all species
Pyruvate; Acetyl-CoA; 2-Oxoglutarate; Oxaloacetate; Succinate; Thiamin diphosphate; Phosphoenolpyruvate; Succinyl-CoA; Fumarate; (S)-Malate; Citrate; Isocitrate; cis-Aconitate; 2-(alpha-Hydroxyethyl)thiamine diphosphate; Oxalosuccinate; 3-Carboxy-1-hydroxypropyl-ThPP; Enzyme N6-(lipoyl)lysine; Enzyme N6-(dihydrolipoyl)lysine; [Dihydrolipoyllysine-residue succinyltransferase] S-succinyldihydrolipoyllysine; [Dihydrolipoyllysine-residue acetyltransferase] S-acetyldihydrolipoyllysine

## Modules complete in this genome
* Pyruvate oxidation, pyruvate => acetyl-CoA (M00307)

## Related pathways
* Glycolysis / Gluconeogenesis; Fatty acid biosynthesis; Oxidative phosphorylation; Arginine biosynthesis; Alanine, aspartate and glutamate metabolism; Valine, leucine and isoleucine degradation; D-Amino acid metabolism
